Phytohormone action > abscisic acid > perception and signalling > receptor activities > cytoplasm-localized receptor complex
Glycine max, MapMan bin assignment (MapMan store resource 533)

Identifier: 11.1.2.1.1
Parent bin: Phytohormone action > abscisic acid > perception and signalling > receptor activities
Child terms with annotated genes: Phytohormone action > abscisic acid > perception and signalling > receptor activities > cytoplasm-localized receptor complex > receptor component PYL/RCAR (21); Phytohormone action > abscisic acid > perception and signalling > receptor activities > cytoplasm-localized receptor complex > regulatory phosphatase component (8)

Phytohormone action > abscisic acid > perception and signalling > receptor activities > cytoplasm-localized receptor complex > receptor component PYL/RCAR (21):
LOC100792229, LOC100819216, LOC100794619, LOC100786749, LOC100779954, LOC100788199, LOC100809023, LOC100778183, LOC100808416, LOC100804400, LOC100810273, LOC100813825, LOC100812097, LOC100777324, LOC100805641, LOC100526923, LOC100500065, LOC100805378, LOC100788576, LOC100791384, LOC100798803

Phytohormone action > abscisic acid > perception and signalling > receptor activities > cytoplasm-localized receptor complex > regulatory phosphatase component (8):
- LOC100789207 (protein phosphatase 2C 77)
- LOC100791754 (protein phosphatase 2C 77)
- LOC100802159 (protein phosphatase 2C 56)
- LOC100803321 (protein phosphatase 2C 77)
- LOC100803764 (protein phosphatase 2C 53)
- LOC100805281 (protein phosphatase 2C 77)
- LOC100812974 (protein phosphatase 2C 50)
- LOC102662702 (protein phosphatase 2C 77)
